Organism: Lactobacillus xujianguonis. Proteins placed by automatic annotation (unreviewed entries).

Member: N-acetylglucosaminyldiphosphoundecaprenol N-acetyl-beta-D-mannosaminyltransferase (EC 2.4.1.187). Genes: EJK17_06990 (A0A437SUN8)
  UDP-N-acetyl-alpha-D-mannosamine + N-acetyl-alpha-D-glucosaminyl-di-trans,octa-cis-undecaprenyl diphosphate = N-acetyl-beta-D-mannosaminyl-(1->4)-N-acetyl-alpha-D-glucosaminyl di-trans,octa-cis-undecaprenyl diphosphate + UDP + H(+) [RHEA:16053]

Pathway: teichoic acid biosynthesis (cell wall biogenesis) in Lactobacillus xujianguonis.
